Carbohydrate-active enzymes of one genome, by CAZy family (locus or protein name [GenBank protein]).
Glycoside Hydrolases (GH) in 418 proteins; GlycosylTransferases (GT) in 575 proteins; Polysaccharide Lyases (PL) in 33 proteins; Carbohydrate Esterases (CE) in 58 proteins; Auxiliary Activitys (AA) in 69 proteins; Carbohydrate-Binding Modules (CBM) in 126 proteins

GT5
  NMG60_11017923 [XAR71582.1]
  NMG60_11030624 [XAR47969.1]
  NMG60_11020142 [XAR52201.1]
  NMG60_11006437 [XAR51724.1]
  NMG60_11015099 [XAR59312.1]
  NMG60_11006067 [XAR51436.1]
GT8
  NMG60_11023941 [XAR63837.1]
  NMG60_11016328 [XAR61805.1]
  NMG60_11037200 [XAR56639.1]
  NMG60_11020933 (fragment) [XAR52722.1]
  NMG60_11000001 [XAR68685.1]
  NMG60_11014276 [XAR58751.1]
  NMG60_11028477 [XAR71285.1]
  NMG60_11019917 [XAR73059.1]
  NMG60_11032369 (fragment) [XAR49243.1]
  NMG60_11034763 [XAR61140.1]
  NMG60_11020735 [XAR52588.1]
  NMG60_11034892 [XAR61246.1]
  NMG60_11016423 [XAR61880.1]
  NMG60_11032372 [XAR49245.1]
  NMG60_11009508 [XAR65391.1]
  NMG60_11006268 [XAR51597.1]
  NMG60_11002260 [XAR67486.1]
  NMG60_11013729 (fragment) [XAR58357.1]
  NMG60_11030782 (fragment) [XAR48073.1]
  NMG60_11002573 [XAR67700.1]
  NMG60_11024227 [XAR64032.1]
  NMG60_11030721 [XAR48029.1]
  NMG60_11022191 [XAR53579.1]
  NMG60_11036058 (fragment) [XAR55844.1]
  NMG60_11032371 [XAR49244.1]
  NMG60_11029664 [XAR54509.1]
  NMG60_11022970 [XAR63136.1]
  NMG60_11008038 [XAR73913.1]
  NMG60_11007092 [XAR73196.1]
  NMG60_11027310 [XAR70457.1]
  NMG60_11008926 [XAR64999.1]
  NMG60_11029720 (fragment) [XAR54543.1]
  NMG60_11005815 [XAR51246.1]
  NMG60_11022622 [XAR53896.1]
  NMG60_11035532 (fragment) [XAR55460.1]
  NMG60_11006383 [XAR51683.1]
  NMG60_11017193 [XAR62441.1]
  NMG60_11028533 [XAR71327.1]
  NMG60_11021042 [XAR52786.1]
  NMG60_11037138 [XAR56591.1]
GT10
  NMG60_11015291 [XAR59449.1]
  NMG60_11019699 [XAR72904.1]
  NMG60_11017520 [XAR62674.1]
GT13
  NMG60_11015901 [XAR59897.1]
GT14
  NMG60_11003418 (fragment) [XAR68329.1]
  NMG60_11000383 [XAR68958.1]
  NMG60_11020606 [XAR52490.1]
  NMG60_11037066 [XAR56538.1]
  NMG60_11006519 (fragment) [XAR51785.1]
  NMG60_11017606 [XAR62742.1]
  NMG60_11001178 [XAR69547.1]
  NMG60_11012508 [XAR66320.1]
  NMG60_11013280 [XAR66904.1]
  NMG60_11028383 [XAR71219.1]
  NMG60_11003933 [XAR49794.1]
  NMG60_11035538 [XAR55465.1]
  NMG60_11013279 (fragment) [XAR66903.1]
GT16
  NMG60_11003327 [XAR68256.1]
  NMG60_11035285 [XAR55259.1]
GT17
  NMG60_11030825 [XAR48109.1]
  NMG60_11026645 [XAR58231.1]
  NMG60_11024856 [XAR64489.1]
  NMG60_11006723 [XAR51919.1]
  NMG60_11013239 (fragment) [XAR66872.1]
GT19
  NMG60_11003159 [XAR68135.1]
GT20
  NMG60_11012915 (fragment) [XAR66626.1]
  NMG60_11005771 [XAR51210.1]
  NMG60_11012882 [XAR66599.1]
  NMG60_11004412 [XAR50158.1]
  NMG60_11012917 (fragment) [XAR66627.1]
  NMG60_11036897 (fragment) [XAR56419.1]
  NMG60_11032762 [XAR49527.1]
  NMG60_11036896 (fragment) [XAR56418.1]
  NMG60_11003244 [XAR68195.1]
  NMG60_11012999 [XAR66688.1]
  NMG60_11030089 [XAR54789.1]
  NMG60_11023717 [XAR63688.1]
  NMG60_11030753 [XAR48052.1]
GT21
  NMG60_11021926 [XAR53388.1]
  NMG60_11013480 [XAR67057.1]
GT22
  NMG60_11029230 [XAR54202.1]
  NMG60_11005791 [XAR51226.1]
  NMG60_11003353 [XAR68276.1]
GT24
  NMG60_11036790 [XAR56342.1]
GT28
  NMG60_11028759 [XAR71482.1]
  NMG60_11013198 [XAR66846.1]
  NMG60_11036360 [XAR56059.1]
  NMG60_11002336 [XAR67544.1]
GT29
  NMG60_11026778 [XAR58327.1]
  NMG60_11015592 [XAR59672.1]
  NMG60_11002783 [XAR67856.1]
  NMG60_11033375 [XAR60123.1]
GT30
  NMG60_11001388 [XAR69692.1]
GT31
  NMG60_11003083 [XAR68081.1]
  NMG60_11033696 [XAR60353.1]
  NMG60_11000951 [XAR69398.1]
  NMG60_11014672 [XAR59044.1]
  NMG60_11035476 (fragment) [XAR55412.1]
  NMG60_11028071 [XAR71002.1]
  NMG60_11020225 (fragment) [XAR52259.1]
  NMG60_11028070 (fragment) [XAR71001.1]
  NMG60_11009223 [XAR65198.1]
  NMG60_11004348 [XAR50110.1]
  NMG60_11024928 [XAR56951.1]
  NMG60_11035435 [XAR55380.1]
  NMG60_11009562 [XAR65433.1]
  NMG60_11009823 [XAR65649.1]
  NMG60_11021620 [XAR53181.1]
  NMG60_11019178 [XAR72511.1]
  NMG60_11000334 [XAR68919.1]
  NMG60_11026874 [XAR70116.1]
  NMG60_11035478 [XAR55413.1]
  NMG60_11036262 [XAR55992.1]
  NMG60_11027055 [XAR70264.1]
  NMG60_11003358 [XAR68281.1]
  NMG60_11003111 [XAR68100.1]
  NMG60_11027795 [XAR70796.1]
  NMG60_11033917 [XAR60505.1]
  NMG60_11007643 [XAR73614.1]
  NMG60_11037273 [XAR56697.1]
  NMG60_11002207 [XAR67443.1]
  NMG60_11019053 [XAR72426.1]
  NMG60_11012417 [XAR66253.1]
  NMG60_11029014 [XAR54033.1]
  NMG60_11029344 [XAR54284.1]
  NMG60_11030466 [XAR55083.1]
  NMG60_11000948 [XAR69395.1]
  NMG60_11017463 [XAR62628.1]
  NMG60_11020373 [XAR52353.1]
  NMG60_11026997 [XAR70213.1]
  NMG60_11034108 [XAR60650.1]
GT32
  NMG60_11012675 [XAR66440.1]
  NMG60_11005302 [XAR50851.1]
  NMG60_11000213 [XAR68834.1]
GT33
  NMG60_11036841 [XAR56379.1]
GT34
  NMG60_11034983 [XAR61322.1]
  NMG60_11005992 [XAR51380.1]
  NMG60_11004231 [XAR50021.1]
  NMG60_11009272 [XAR65226.1]
  NMG60_11005990 [XAR51378.1]
  NMG60_11005993 [XAR51381.1]
  NMG60_11005995 [XAR51383.1]
  NMG60_11005994 [XAR51382.1]
  NMG60_11025943 [XAR57700.1]
  NMG60_11025106 [XAR57086.1]
  NMG60_11005991 [XAR51379.1]
GT35
  NMG60_11036163 (fragment) [XAR55924.1]
  NMG60_11006378 [XAR51679.1]
  NMG60_11034173 [XAR60697.1]
GT37
  NMG60_11009640 [XAR65497.1]
  NMG60_11036117 [XAR55884.1]
GT41
  NMG60_11026592 [XAR58181.1]
  NMG60_11008534 (fragment) [XAR64732.1]
  NMG60_11008533 (fragment) [XAR64731.1]
GT43
  NMG60_11000496 [XAR69044.1]
  NMG60_11027903 [XAR70869.1]
  NMG60_11005481 [XAR50992.1]
  NMG60_11026019 [XAR57765.1]
  NMG60_11016619 [XAR62038.1]
  NMG60_11016621 [XAR62040.1]
  NMG60_11008174 [XAR74022.1]
GT47
  NMG60_11021682 [XAR53218.1]
  NMG60_11027115 [XAR70305.1]
  NMG60_11001378 [XAR69684.1]
  NMG60_11035245 [XAR55228.1]
  NMG60_11028060 [XAR70995.1]
  NMG60_11028059 [XAR70994.1]
  NMG60_11017858 [XAR71530.1]
  NMG60_11034041 [XAR60602.1]
  NMG60_11033249 [XAR60025.1]
  NMG60_11012300 (fragment) [XAR66177.1]
  NMG60_11005929 [XAR51329.1]
  NMG60_11004269 [XAR50048.1]
  NMG60_11028058 [XAR70993.1]
  NMG60_11013219 [XAR66860.1]
  NMG60_11035339 [XAR55302.1]
  NMG60_11017177 (fragment) [XAR62428.1]
  NMG60_11001375 [XAR69682.1]
  NMG60_11021902 [XAR53368.1]
  NMG60_11035246 [XAR55229.1]
  NMG60_11025662 [XAR57499.1]
  NMG60_11014165 (fragment) [XAR58680.1]
  NMG60_11013452 [XAR67039.1]
  NMG60_11027339 [XAR70479.1]
  NMG60_11030327 [XAR54972.1]
  NMG60_11026603 [XAR58190.1]
  NMG60_11024625 [XAR64329.1]
  NMG60_11000832 [XAR69298.1]
  NMG60_11008354 [XAR64607.1]
  NMG60_11024722 [XAR64402.1]
  NMG60_11001021 [XAR69443.1]
  NMG60_11021681 [XAR53217.1]
  NMG60_11031782 [XAR48825.1]
  NMG60_11030903 [XAR48170.1]
  NMG60_11004718 [XAR50402.1]
  NMG60_11001374 [XAR69681.1]
  NMG60_11026474 (fragment) [XAR58092.1]
  NMG60_11018191 (fragment) [XAR71779.1]
  NMG60_11015638 [XAR59702.1]
  NMG60_11005928 (fragment) [XAR51328.1]
  NMG60_11001377 [XAR69683.1]
  NMG60_11035689 [XAR55577.1]
  NMG60_11035736 [XAR55615.1]
  NMG60_11008682 [XAR64825.1]
  NMG60_11018461 [XAR71983.1]
  NMG60_11007495 [XAR73508.1]
  NMG60_11008683 [XAR64826.1]
  NMG60_11031115 [XAR48333.1]
  NMG60_11005927 (fragment) [XAR51327.1]
  NMG60_11034622 [XAR61042.1]
GT48
  NMG60_11012715 [XAR66463.1]
  NMG60_11029374 [XAR54308.1]
  NMG60_11007027 (fragment) [XAR73156.1]
  NMG60_11002999 [XAR68019.1]
  NMG60_11007026 (fragment) [XAR73155.1]
  NMG60_11002886 (fragment) [XAR67940.1]
  NMG60_11035588 [XAR55506.1]
  NMG60_11002888 (fragment) [XAR67942.1]
  NMG60_11002887 (fragment) [XAR67941.1]
  NMG60_11032730 (fragment) [XAR49504.1]
  NMG60_11032731 (fragment) [XAR49505.1]
  NMG60_11033801 (fragment) [XAR60428.1]
  NMG60_11036865 [XAR56395.1]
  NMG60_11033800 (fragment) [XAR60427.1]
  NMG60_11017082 [XAR62352.1]
  NMG60_11033802 [XAR60429.1]
  NMG60_11029762 (fragment) [XAR54566.1]
  NMG60_11029764 (fragment) [XAR54568.1]
  NMG60_11029760 (fragment) [XAR54565.1]
  NMG60_11029763 (fragment) [XAR54567.1]
GT50
  NMG60_11018066 (fragment) [XAR71681.1]
  NMG60_11021305 [XAR52958.1]
GT57
  NMG60_11023188 [XAR63300.1]
  NMG60_11028572 [XAR71354.1]
GT58
  NMG60_11034981 [XAR61320.1]
GT59
  NMG60_11023593 [XAR63595.1]
GT61
  NMG60_11001078 [XAR69478.1]
  NMG60_11036151 [XAR55912.1]
  NMG60_11009288 (fragment) [XAR65239.1]
  NMG60_11024101 [XAR63936.1]
  NMG60_11036152 (fragment) [XAR55913.1]
  NMG60_11003633 [XAR68495.1]
  NMG60_11037304 [XAR56722.1]
  NMG60_11009289 (fragment) [XAR65240.1]
  NMG60_11018960 [XAR72351.1]
  NMG60_11037345 [XAR56758.1]
  NMG60_11009290 [XAR65241.1]
GT64
  NMG60_11018406 [XAR71945.1]
  NMG60_11011915 [XAR65912.1]
  NMG60_11001275 (fragment) [XAR69616.1]
  NMG60_11018183 [XAR71772.1]
  NMG60_11018179 [XAR71769.1]
GT66
  NMG60_11013455 [XAR67042.1]
  NMG60_11035227 [XAR55216.1]
GT75
  NMG60_11029479 [XAR54380.1]
  NMG60_11011833 [XAR65855.1]
  NMG60_11006307 [XAR51627.1]
  NMG60_11005811 [XAR51242.1]
  NMG60_11028521 [XAR71316.1]
  NMG60_11002822 [XAR67886.1]
  NMG60_11003668 [XAR68522.1]
GT76
  NMG60_11018972 (fragment) [XAR72360.1]
GT77
  NMG60_11016305 [XAR61788.1]
  NMG60_11027725 [XAR70749.1]
  NMG60_11019607 [XAR72833.1]
  NMG60_11006819 (fragment) [XAR51997.1]
  NMG60_11012140 [XAR66076.1]
  NMG60_11025875 (fragment) [XAR57645.1]
  NMG60_11000717 [XAR69213.1]
  NMG60_11009092 [XAR65113.1]
  NMG60_11024892 [XAR64516.1]
  NMG60_11022787 [XAR63006.1]
  NMG60_11024167 (fragment) [XAR63989.1]
GT95
  NMG60_11028090 [XAR71015.1]
  NMG60_11033621 [XAR60306.1]
  NMG60_11029594 [XAR54459.1]
GT96+GT96
  NMG60_11006768 [XAR51955.1]
GT106
  NMG60_11023331 [XAR63412.1]
  NMG60_11023660 [XAR63642.1]
  NMG60_11006288 [XAR51612.1]
  NMG60_11031969 [XAR48968.1]
  NMG60_11016685 [XAR62079.1]
  NMG60_11008202 [XAR74043.1]
  NMG60_11031391 [XAR48540.1]
  NMG60_11006291 [XAR51614.1]
  NMG60_11016014 [XAR61558.1]
  NMG60_11004599 [XAR50312.1]
  NMG60_11026572 [XAR58167.1]
  NMG60_11023755 (fragment) [XAR63717.1]
  NMG60_11024845 [XAR64479.1]
  NMG60_11016767 [XAR62133.1]
  NMG60_11036126 [XAR55893.1]
  NMG60_11009879 (fragment) [XAR65690.1]
  NMG60_11030290 [XAR54943.1]
  NMG60_11029406 [XAR54329.1]
  NMG60_11027320 [XAR70466.1]
  NMG60_11017055 (fragment) [XAR62331.1]
  NMG60_11017434 (fragment) [XAR62609.1]
  NMG60_11007472 (fragment) [XAR73487.1]
  NMG60_11013654 [XAR67188.1]
  NMG60_11017359 [XAR62557.1]
  NMG60_11018428 [XAR71965.1]
  NMG60_11003942 [XAR49800.1]
  NMG60_11005325 [XAR50872.1]
  NMG60_11028529 (fragment) [XAR71323.1]
  NMG60_11004919 (fragment) [XAR50564.1]
  NMG60_11009263 [XAR65220.1]
  NMG60_11018823 [XAR72247.1]
  NMG60_11015008 [XAR59264.1]
  NMG60_11015886 (fragment) [XAR59886.1]
  NMG60_11025610 [XAR57457.1]
  NMG60_11000273 [XAR68869.1]
  NMG60_11023961 [XAR63844.1]
  NMG60_11028530 (fragment) [XAR71324.1]
  NMG60_11034510 [XAR60955.1]
  NMG60_11017054 (fragment) [XAR62330.1]
GT116
  NMG60_11014825 [XAR59156.1]
  NMG60_11012722 [XAR66467.1]
  NMG60_11019402 (fragment) [XAR72679.1]
  NMG60_11019111 [XAR72467.1]
  NMG60_11035762 [XAR55631.1]
  NMG60_11036285 [XAR56013.1]
  NMG60_11037071 (fragment) [XAR56540.1]
  NMG60_11016337 [XAR61814.1]
GTnc
  NMG60_11026669 [XAR58251.1]
  NMG60_11005906 [XAR51311.1]
  NMG60_11018712 [XAR72164.1]
  NMG60_11008920 [XAR64995.1]
  NMG60_11034136 (fragment) [XAR60669.1]
  NMG60_11015989 [XAR61537.1]
  NMG60_11002341 [XAR67548.1]
PL1
  NMG60_11031856 (fragment) [XAR48884.1]
  NMG60_11009859 [XAR65673.1]
  NMG60_11018680 [XAR72144.1]
  NMG60_11028396 [XAR71228.1]
  NMG60_11020318 [XAR52323.1]
  NMG60_11006504 [XAR51772.1]
  NMG60_11037384 [XAR56789.1]
  NMG60_11001350 [XAR69662.1]
  NMG60_11004319 [XAR50086.1]
  NMG60_11004557 (fragment) [XAR50274.1]
  NMG60_11005437 [XAR50962.1]
  NMG60_11031855 (fragment) [XAR48883.1]
  NMG60_11009587 [XAR65451.1]
  NMG60_11021693 [XAR53228.1]
  NMG60_11034571 [XAR61002.1]
  NMG60_11018562 [XAR72062.1]
  NMG60_11000636 [XAR69152.1]
  NMG60_11014195 [XAR58703.1]
  NMG60_11017616 [XAR62751.1]
  NMG60_11018681 [XAR72145.1]
  NMG60_11009166 [XAR65156.1]
  NMG60_11002916 [XAR67957.1]
  NMG60_11000429 [XAR68998.1]
  NMG60_11024821 (fragment) [XAR64463.1]
PL4
  NMG60_11031308 [XAR48480.1]
  NMG60_11016644 [XAR62058.1]
  NMG60_11016648 [XAR62060.1]
  NMG60_11007509 (fragment) [XAR73520.1]
  NMG60_11007510 [XAR73521.1]
  NMG60_11007511 (fragment) [XAR73522.1]
  NMG60_11016650 [XAR62061.1]
  NMG60_11007508 [XAR73519.1]
  NMG60_11016653 [XAR62062.1]
CE8
  NMG60_11027311 [XAR70458.1]
  NMG60_11013799 [XAR58414.1]
  NMG60_11018000 [XAR71633.1]
  NMG60_11030362 [XAR54997.1]
  NMG60_11035150 [XAR61446.1]
  NMG60_11035046 [XAR61362.1]
  NMG60_11025062 [XAR57052.1]
  NMG60_11005665 [XAR51122.1]
  NMG60_11025067 [XAR57055.1]
  NMG60_11013798 [XAR58413.1]
  NMG60_11018232 [XAR71805.1]
  NMG60_11007894 [XAR73803.1]
  NMG60_11013487 [XAR67062.1]
  NMG60_11013723 [XAR58353.1]
  NMG60_11020838 [XAR52658.1]
  NMG60_11019566 [XAR72802.1]
  NMG60_11005900 [XAR51305.1]
  NMG60_11000658 [XAR69169.1]
  NMG60_11003982 [XAR49829.1]
  NMG60_11007088 [XAR73194.1]
  NMG60_11021157 [XAR52847.1]
  NMG60_11006424 [XAR51711.1]
  NMG60_11025064 [XAR57054.1]
  NMG60_11018779 [XAR72212.1]
  NMG60_11031806 [XAR48842.1]
  NMG60_11013709 [XAR67229.1]
  NMG60_11009786 [XAR65618.1]
  NMG60_11001106 [XAR69498.1]
  NMG60_11025063 [XAR57053.1]
  NMG60_11020839 [XAR52659.1]
  NMG60_11021936 [XAR53395.1]
  NMG60_11012251 [XAR66144.1]
  NMG60_11003981 [XAR49828.1]
  NMG60_11013797 [XAR58412.1]
  NMG60_11018780 [XAR72213.1]
  NMG60_11032255 [XAR49161.1]
  NMG60_11032977 [XAR49701.1]
  NMG60_11007072 [XAR73186.1]
  NMG60_11002113 [XAR67380.1]
  NMG60_11035045 [XAR61361.1]
  NMG60_11013795 [XAR58410.1]
  NMG60_11007090 [XAR73195.1]
  NMG60_11013722 [XAR58352.1]
  NMG60_11013796 [XAR58411.1]
  NMG60_11009785 (fragment) [XAR65617.1]
  NMG60_11020161 [XAR52215.1]
  NMG60_11023040 [XAR63189.1]
  NMG60_11025068 [XAR57056.1]
CE11
  NMG60_11018750 [XAR72193.1]
CE13
  NMG60_11000742 [XAR69231.1]
  NMG60_11000739 [XAR69230.1]
  NMG60_11032341 [XAR49222.1]
  NMG60_11027753 [XAR70769.1]
  NMG60_11021021 [XAR52769.1]
  NMG60_11022295 [XAR53658.1]
  NMG60_11000738 (fragment) [XAR69229.1]
  NMG60_11000373 [XAR68949.1]
  NMG60_11018105 (fragment) [XAR71711.1]
AA1
  NMG60_11034291 (fragment) [XAR60787.1]
  NMG60_11031490 [XAR48613.1]
  NMG60_11012009 (fragment) [XAR65980.1]
  NMG60_11011895 [XAR65899.1]
  NMG60_11018344 [XAR71893.1]
  NMG60_11014441 [XAR58873.1]
  NMG60_11034290 [XAR60786.1]
  NMG60_11024120 [XAR63951.1]
  NMG60_11016892 [XAR62214.1]
  NMG60_11005388 [XAR50921.1]
  NMG60_11016895 [XAR62216.1]
  NMG60_11000238 [XAR68850.1]
  NMG60_11014565 [XAR58967.1]
  NMG60_11024121 [XAR63952.1]
  NMG60_11005309 [XAR50858.1]
  NMG60_11016893 [XAR62215.1]
  NMG60_11031492 (fragment) [XAR48615.1]
  NMG60_11018418 [XAR71956.1]
  NMG60_11034087 [XAR60634.1]
  NMG60_11031486 (fragment) [XAR48609.1]
  NMG60_11028887 [XAR53943.1]
  NMG60_11031489 (fragment) [XAR48612.1]
  NMG60_11031738 (fragment) [XAR48793.1]
  NMG60_11031491 (fragment) [XAR48614.1]
AA2
  NMG60_11033905 [XAR60497.1]
  NMG60_11015782 (fragment) [XAR59804.1]
  NMG60_11028032 [XAR70973.1]
  NMG60_11017699 [XAR62817.1]
  NMG60_11000473 [XAR69027.1]
  NMG60_11007832 [XAR73757.1]
  NMG60_11033904 (fragment) [XAR60496.1]
  NMG60_11015815 [XAR59833.1]
AA3
  NMG60_11012319 [XAR66195.1]
  NMG60_11004128 [XAR49942.1]
  NMG60_11002471 [XAR67630.1]
  NMG60_11008199 [XAR74040.1]
  NMG60_11027176 (fragment) [XAR70349.1]
AA5
  NMG60_11013440 [XAR67028.1]
  NMG60_11024412 (fragment) [XAR64170.1]
  NMG60_11020626 [XAR52505.1]
AA6
  NMG60_11014499 [XAR58919.1]
  NMG60_11002283 [XAR67504.1]
  NMG60_11015386 [XAR59524.1]
  NMG60_11037172 [XAR56619.1]
  NMG60_11022366 (fragment) [XAR53712.1]
  NMG60_11008015 [XAR73895.1]
  NMG60_11022367 [XAR53713.1]
AAnc
  NMG60_11025601 [XAR57449.1]
  NMG60_11026108 (fragment) [XAR57828.1]
  NMG60_11020305 [XAR52316.1]
  NMG60_11034427 [XAR60887.1]
  NMG60_11022483 [XAR53799.1]
  NMG60_11012246 [XAR66142.1]
  NMG60_11011791 [XAR65832.1]
  NMG60_11015873 [XAR59876.1]
  NMG60_11026107 [XAR57827.1]
  NMG60_11018233 [XAR71806.1]
  NMG60_11027983 [XAR70938.1]
  NMG60_11030331 [XAR54976.1]
  NMG60_11017006 [XAR62294.1]
  NMG60_11035427 [XAR55374.1]
  NMG60_11033592 [XAR60286.1]
  NMG60_11024514 [XAR64245.1]
  NMG60_11004847 [XAR50504.1]
  NMG60_11016037 [XAR61579.1]
  NMG60_11008091 [XAR73950.1]
  NMG60_11027985 [XAR70939.1]
  NMG60_11034672 [XAR61070.1]
  NMG60_11007274 [XAR73338.1]
CBM18
  NMG60_11032337 [XAR49219.1]
  NMG60_11032334 [XAR49216.1]
  NMG60_11032335 (fragment) [XAR49217.1]
  NMG60_11032336 [XAR49218.1]
CBM20
  NMG60_11000209 [XAR68831.1]
  NMG60_11026601 [XAR58188.1]
CBM20+CBM20+GH77
  NMG60_11031093 [XAR48322.1]
CBM43
  NMG60_11019259 [XAR72572.1]
  NMG60_11023882 [XAR63796.1]
  NMG60_11032812 [XAR49564.1]
  NMG60_11009329 [XAR65272.1]
  NMG60_11003224 [XAR68183.1]
  NMG60_11017387 [XAR62570.1]
  NMG60_11037586 [XAR56923.1]
  NMG60_11001934 [XAR67250.1]
  NMG60_11020984 (fragment) [XAR52752.1]
  NMG60_11015082 [XAR59302.1]
  NMG60_11019080 [XAR72444.1]
  NMG60_11031780 [XAR48823.1]
  NMG60_11019188 [XAR72520.1]
  NMG60_11012966 [XAR66663.1]
  NMG60_11036883 [XAR56407.1]
  NMG60_11032353 [XAR49230.1]
  NMG60_11003254 [XAR68203.1]
  NMG60_11021073 [XAR52797.1]
  NMG60_11022574 [XAR53866.1]
  NMG60_11036172 [XAR55930.1]
CBM45
  NMG60_11009061 [XAR65092.1]
  NMG60_11009062 [XAR65093.1]
CBM45+CBM45
  NMG60_11020959 [XAR52738.1]
  NMG60_11031310 [XAR48482.1]
CBM45+CBM45+GH13
  NMG60_11009164 [XAR65154.1]
CBM48
  NMG60_11029690 [XAR54527.1]
  NMG60_11009148 [XAR65145.1]
  NMG60_11006636 [XAR51867.1]
  NMG60_11020289 [XAR52302.1]
  NMG60_11006092 [XAR51459.1]
  NMG60_11032189 [XAR49118.1]
  NMG60_11035282 [XAR55257.1]
  NMG60_11004731 [XAR50413.1]
  NMG60_11006094 (fragment) [XAR51461.1]
  NMG60_11020759 [XAR52609.1]
  NMG60_11022592 [XAR53879.1]
  NMG60_11003325 [XAR68255.1]
  NMG60_11000624 [XAR69142.1]
CBM48+GH13
  NMG60_11001417 (fragment) [XAR69716.1]
  NMG60_11020311 [XAR52318.1]
  NMG60_11030650 [XAR47988.1]
  NMG60_11016758 [XAR62129.1]
  NMG60_11013950 [XAR58522.1]
  NMG60_11016001 [XAR61547.1]
CBM50
  NMG60_11005081 [XAR50687.1]
  NMG60_11026146 (fragment) [XAR57862.1]
  NMG60_11013567 [XAR67125.1]
  NMG60_11012602 [XAR66383.1]
  NMG60_11012603 [XAR66384.1]
  NMG60_11016332 (fragment) [XAR61809.1]
  NMG60_11024215 [XAR64020.1]
  NMG60_11022325 [XAR53680.1]
CBM50+CBM50
  NMG60_11019900 [XAR73048.1]
  NMG60_11022141 [XAR53544.1]
  NMG60_11015891 [XAR59888.1]
  NMG60_11022142 [XAR53545.1]
  NMG60_11019899 [XAR73047.1]
CBM53+CBM53+CBM53+GT5
  NMG60_11009821 [XAR65647.1]
CBM92+GH5
  NMG60_11016846 (fragment) [XAR62183.1]
  NMG60_11007418 [XAR73448.1]
CBM95+GT92
  NMG60_11021179 [XAR52863.1]
  NMG60_11036571 [XAR56190.1]
  NMG60_11015932 [XAR61490.1]
CBMnc
  NMG60_11035119 [XAR61424.1]
  NMG60_11024988 [XAR56995.1]
  NMG60_11012901 [XAR66614.1]
  NMG60_11036927 [XAR56437.1]
  NMG60_11022252 [XAR53627.1]
  NMG60_11037549 [XAR56907.1]
  NMG60_11003232 [XAR68187.1]
  NMG60_11006086 [XAR51454.1]
  NMG60_11036915 [XAR56434.1]
  NMG60_11036913 [XAR56433.1]
  NMG60_11028039 [XAR70980.1]
  NMG60_11023606 [XAR63606.1]
  NMG60_11036929 [XAR56438.1]
  NMG60_11012750 [XAR66488.1]
  NMG60_11018087 [XAR71699.1]
  NMG60_11036921 [XAR56436.1]
CBMnc+CBMnc
  NMG60_11037120 [XAR56579.1]
  NMG60_11009509 [XAR65392.1]
  NMG60_11036057 [XAR55843.1]
  NMG60_11014867 [XAR59174.1]
CBMnc+CBMnc+CBMnc+GH10
  NMG60_11016597 [XAR62020.1]
  NMG60_11031275 [XAR48453.1]
CBMnc+GH10
  NMG60_11021266 [XAR52930.1]
  NMG60_11021267 [XAR52931.1]

Name of this entry: Bertholletia excelsa (part 2 of 2).